Organism: Hippea maritima DSM 10411, genome GCF_000194135.1 (Campylobacterota); 11 of 16 orthologous groups of one pathway present.

- GltA, Citrate synthase (COG0372; EC 2.3.3.16): HIPMA_RS02805 (WP_013681557.1, 434 aa)
- AcnA, Aconitase A (COG1048; EC 4.2.1.3): HIPMA_RS01105 (WP_013681239.1, 663 aa)
- IcdM, Isocitrate dehydrogenase (COG2838; EC 1.1.1.42): HIPMA_RS07940 (WP_013682519.1, 745 aa)
- LeuB, Isocitrate dehydrogenase (COG0473; EC 1.1.1.42): HIPMA_RS02335 (WP_013681465.1, 360 aa)
- SucD, Succinyl-CoA synthetase, alpha subunit (COG0074; EC 6.2.1.5): HIPMA_RS07315 (WP_013682395.1, 295 aa)
- SucC, Succinyl-CoA synthetase, beta subunit (COG0045; EC 6.2.1.5): HIPMA_RS07320 (WP_013682396.1, 402 aa)
- SdhA, Succinate dehydrogenase, flavoprotein subunit (COG1053; EC 1.3.5.1): HIPMA_RS00690 (WP_013681164.1, 604 aa)
- SdhB/FrdB, Succinate dehydrogenase, Fe-S protein subunit (COG0479; EC 1.3.5.1): HIPMA_RS00695 (WP_013681165.1, 240 aa)
- TtdA, Fumarate hydratase class I, N-terminal domain (COG1951; EC 4.2.1.2): HIPMA_RS00670 (WP_013681160.1, 282 aa)
- FumA, Fumarate hydratase class I, C-terminal domain (COG1838; EC 4.2.1.2): HIPMA_RS00675 (WP_013681161.1, 188 aa)
- Mdh, Malate dehydrogenase (COG0039; EC 1.1.1.37): HIPMA_RS00665 (WP_013681159.1, 316 aa)
Not found in this genome: AcnB (COG1049), Icd (COG0538), SucA (COG0567), FumC (COG0114), AllD (COG2055)

Pathway or system: TCA cycle.
